Myo-inositol degradation into D-glucuronate in Ustilago hordei

Class: Polyol metabolism. Proteins placed by automatic annotation (unreviewed entries).

Sub-pathway: D-glucuronate from myo-inositol
Step 1 of 1: inositol oxygenase (EC 1.13.99.1). Genes: UHOR_00002 (I2G3J3)
  myo-inositol + O2 = D-glucuronate + H2O + H(+) [RHEA:23696]
